MapMan bin: Carbohydrate metabolism > fermentation > acetic acid biosynthesis > pyruvate decarboxylase (PDC)
Species: Ceratophyllum demersum
Database: MapMan bin assignment (PLAZA 5.0)
Identifier: 3.11.1.1
Parent bin: Carbohydrate metabolism > fermentation > acetic acid biosynthesis

Genes assigned to this bin (3):
- CDE04G2180
- CDE06G0433
- CDE10G0147
